Organism: Vitis vinifera
Source: GrapeCyc enzyme list, placed on PMN pathways by enzyme name (computationally predicted pathway/genome database)

Reaction steps:
1. 1-18:1-2-16:0-monogalactosyldiacylglycerol + dioxygen + 2 reduced ferredoxin [iron-sulfur] cluster + 2 H+ => 1-18:2-2-16:0-monogalactosyldiacylglycerol + 2 H2O + 2 oxidized ferredoxin [iron-sulfur] cluster (EC 1.14.19.23)
   no enzyme is linked to this step in the database
2. 1-18:2-2-16:0-monogalactosyldiacylglycerol + dioxygen + 2 reduced ferredoxin [iron-sulfur] cluster + 2 H+ => 1-18:3-2-16:0-monogalactosyldiacylglycerol + 2 H2O + 2 oxidized ferredoxin [iron-sulfur] cluster (EC 1.14.19.35)
   no enzyme is linked to this step in the database
3. 1-18:3-2-16:0-monogalactosyldiacylglycerol + dioxygen + 2 reduced ferredoxin [iron-sulfur] cluster + 2 H+ => 1-18:3-2-16:1-monogalactosyldiacylglycerol + 2 H2O + 2 oxidized ferredoxin [iron-sulfur] cluster (EC 1.14.19.42)
   enzyme: 1-18:3-2-16:0-monogalactosyldiacylglycerol desaturase, encoded by Vitvi09g00616
4. 1-18:2-2-16:0-monogalactosyldiacylglycerol + dioxygen + 2 reduced ferredoxin [iron-sulfur] cluster + 2 H+ => 1-18:2-2-16:1-monogalactosyldiacylglycerol + 2 H2O + 2 oxidized ferredoxin [iron-sulfur] cluster (EC 1.14.19.42)
   enzyme: 1-18:2-2-16:0-monogalactosyldiacylglycerol desaturase, encoded by Vitvi09g00616
   follows step 1
5. 1-18:1-2-16:0-monogalactosyldiacylglycerol + dioxygen + 2 reduced ferredoxin [iron-sulfur] cluster + 2 H+ => 1-18:1-2-16:1-monogalactosyldiacylglycerol + 2 H2O + 2 oxidized ferredoxin [iron-sulfur] cluster (EC 1.14.19.42)
   enzyme: 1-18:1-2-16:0-monogalactosyldiacylglycerol desaturase, encoded by Vitvi09g00616
6. 1-18:1-2-16:1-monogalactosyldiacylglycerol + dioxygen + 2 reduced ferredoxin [iron-sulfur] cluster + 2 H+ => 1-18:2-2-16:1-monogalactosyldiacylglycerol + 2 H2O + 2 oxidized ferredoxin [iron-sulfur] cluster (EC 1.14.19.23)
   no enzyme is linked to this step in the database
7. 1-18:2-2-16:1-monogalactosyldiacylglycerol + dioxygen + 2 reduced ferredoxin [iron-sulfur] cluster + 2 H+ => 1-18:3-2-16:1-monogalactosyldiacylglycerol + 2 H2O + 2 oxidized ferredoxin [iron-sulfur] cluster (EC 1.14.19.35)
   no enzyme is linked to this step in the database
   follows step 4
8. 1-18:3-2-16:1-monogalactosyldiacylglycerol + dioxygen + 2 reduced ferredoxin [iron-sulfur] cluster + 2 H+ => 1-18:3-2-16:2-monogalactosyldiacylglycerol + 2 H2O + 2 oxidized ferredoxin [iron-sulfur] cluster (EC 1.14.19.23)
   no enzyme is linked to this step in the database
   follows step 3
9. 1-18:1-2-16:1-monogalactosyldiacylglycerol + dioxygen + 2 reduced ferredoxin [iron-sulfur] cluster + 2 H+ => 1-18:1-2-16:2-monogalactosyldiacylglycerol + 2 H2O + 2 oxidized ferredoxin [iron-sulfur] cluster (EC 1.14.19.23)
   no enzyme is linked to this step in the database
   follows step 5
10. 1-18:1-2-16:2-monogalactosyldiacylglycerol + dioxygen + 2 reduced ferredoxin [iron-sulfur] cluster + 2 H+ => 1-18:2-2-16:2-monogalactosyldiacylglycerol + 2 H2O + 2 oxidized ferredoxin [iron-sulfur] cluster (EC 1.14.19.23)
   no enzyme is linked to this step in the database
11. 1-18:2-2-16:2-monogalactosyldiacylglycerol + dioxygen + 2 reduced ferredoxin [iron-sulfur] cluster + 2 H+ => 1-18:3-2-16:2-monogalactosyldiacylglycerol + 2 H2O + 2 oxidized ferredoxin [iron-sulfur] cluster (EC 1.14.19.35)
   no enzyme is linked to this step in the database
12. 1-18:3-2-16:2-monogalactosyldiacylglycerol + dioxygen + 2 reduced ferredoxin [iron-sulfur] cluster + 2 H+ => 1-18:3-2-16:3-monogalactosyldiacylglycerol + 2 H2O + 2 oxidized ferredoxin [iron-sulfur] cluster (EC 1.14.19.35)
   no enzyme is linked to this step in the database
   follows step 8
13. 1-18:1-2-16:2-monogalactosyldiacylglycerol + dioxygen + 2 reduced ferredoxin [iron-sulfur] cluster + 2 H+ => 1-18:1-2-16:3-monogalactosyldiacylglycerol + 2 H2O + 2 oxidized ferredoxin [iron-sulfur] cluster (EC 1.14.19.35)
   no enzyme is linked to this step in the database
   follows step 9
14. 1-18:1-2-16:3-monogalactosyldiacylglycerol + dioxygen + 2 reduced ferredoxin [iron-sulfur] cluster + 2 H+ => 1-18:2-2-16:3-monogalactosyldiacylglycerol + 2 H2O + 2 oxidized ferredoxin [iron-sulfur] cluster (EC 1.14.19.23)
   no enzyme is linked to this step in the database
15. 1-18:2-2-16:1-monogalactosyldiacylglycerol + dioxygen + 2 reduced ferredoxin [iron-sulfur] cluster + 2 H+ => 1-18:2-2-16:2-monogalactosyldiacylglycerol + 2 H2O + 2 oxidized ferredoxin [iron-sulfur] cluster (EC 1.14.19.23)
   no enzyme is linked to this step in the database
   follows step 4
16. 1-18:2-2-16:2-monogalactosyldiacylglycerol + dioxygen + 2 reduced ferredoxin [iron-sulfur] cluster + 2 H+ => 1-18:2-2-16:3-monogalactosyldiacylglycerol + 2 H2O + 2 oxidized ferredoxin [iron-sulfur] cluster (EC 1.14.19.35)
   no enzyme is linked to this step in the database
   follows step 10
17. 1-18:2-2-16:3-monogalactosyldiacylglycerol + dioxygen + 2 reduced ferredoxin [iron-sulfur] cluster + 2 H+ => 1-18:3-2-16:3-monogalactosyldiacylglycerol + 2 H2O + 2 oxidized ferredoxin [iron-sulfur] cluster (EC 1.14.19.35)
   no enzyme is linked to this step in the database
   follows step 14
18. 1-18:2-2-18:2-monogalactosyldiacylglycerol + dioxygen + 2 reduced ferredoxin [iron-sulfur] cluster + 2 H+ => 1-18:3-2-18:2-monogalactosyldiacylglycerol + 2 H2O + 2 oxidized ferredoxin [iron-sulfur] cluster (EC 1.14.19.35)
   no enzyme is linked to this step in the database
19. 1-18:3-2-18:2-monogalactosyldiacylglycerol + dioxygen + 2 reduced ferredoxin [iron-sulfur] cluster + 2 H+ => 1-18:3-2-18:3-monogalactosyldiacylglycerol + 2 H2O + 2 oxidized ferredoxin [iron-sulfur] cluster (EC 1.14.99.35)
   no enzyme is linked to this step in the database
20. 1-18:2-2-18:2-monogalactosyldiacylglycerol + dioxygen + 2 reduced ferredoxin [iron-sulfur] cluster + 2 H+ => 1-18:2-2-18:3-monogalactosyldiacylglycerol + 2 H2O + 2 oxidized ferredoxin [iron-sulfur] cluster (EC 1.14.19.35)
   no enzyme is linked to this step in the database
21. 1-18:2-2-18:3-monogalactosyldiacylglycerol + dioxygen + 2 reduced ferredoxin [iron-sulfur] cluster + 2 H+ => 1-18:3-2-18:3-monogalactosyldiacylglycerol + 2 H2O + 2 oxidized ferredoxin [iron-sulfur] cluster (EC 1.14.19.35)
   no enzyme is linked to this step in the database
22. 1-18:1-2-16:0-digalactosyldiacylglycerol + dioxygen + 2 reduced ferredoxin [iron-sulfur] cluster + 2 H+ => 1-18:2-2-16:0-digalactosyldiacylglycerol + 2 H2O + 2 oxidized ferredoxin [iron-sulfur] cluster (EC 1.14.19.23)
   no enzyme is linked to this step in the database
23. 1-18:2-2-16:0-digalactosyldiacylglycerol + dioxygen + a reduced two electron carrier => 1-18:3-2-16:0-digalactosyldiacylglycerol + 2 H2O + an oxidized electron carrier (EC 1.14.19.35)
   no enzyme is linked to this step in the database
24. 1-18:2-2-18:2-digalactosyldiacylglycerol + dioxygen + 2 reduced ferredoxin [iron-sulfur] cluster + 2 H+ => 1-18:2-2-18:3-digalactosyldiacylglycerol + 2 H2O + 2 oxidized ferredoxin [iron-sulfur] cluster (EC 1.14.19.35)
   no enzyme is linked to this step in the database
25. 1-18:2-2-18:3-digalactosyldiacylglycerol + dioxygen + 2 reduced ferredoxin [iron-sulfur] cluster + 2 H+ => 1-18:3-2-18:3-digalactosyldiacylglycerol + 2 H2O + 2 oxidized ferredoxin [iron-sulfur] cluster (EC 1.14.19.35)
   no enzyme is linked to this step in the database
26. 1-18:2-2-18:2-digalactosyldiacylglycerol + dioxygen + 2 reduced ferredoxin [iron-sulfur] cluster + 2 H+ => 1-18:3-2-18:2-digalactosyldiacylglycerol + 2 H2O + 2 oxidized ferredoxin [iron-sulfur] cluster (EC 1.14.19.35)
   no enzyme is linked to this step in the database
27. 1-18:3-2-18:2-digalactosyldiacylglycerol + dioxygen + 2 reduced ferredoxin [iron-sulfur] cluster + 2 H+ => 1-18:3-2-18:3-digalactosyldiacylglycerol + 2 H2O + 2 oxidized ferredoxin [iron-sulfur] cluster (EC 1.14.19.35)
   no enzyme is linked to this step in the database
28. 1-16:0-2-18:2-digalactosyldiacylglycerol + dioxygen + 2 reduced ferredoxin [iron-sulfur] cluster + 2 H+ => 1-16:0-2-18:3-digalactosyldiacylglycerol + 2 H2O + 2 oxidized ferredoxin [iron-sulfur] cluster (EC 1.14.19.35)
   no enzyme is linked to this step in the database

Genes (1): Vitvi09g00616

Pathway name: glycolipid desaturation

Identifier: PWY-782
Synonyms: fatty acid desaturation; polyunsaturated glycolipid biosynthesis
Pathway class: Glycolipid Biosynthesis
Linked pathways: 1-18:2-2-18:2-monogalactosyldiacylglycerol -> galactolipid biosynthesis I; 1-16:0-2-18:2-digalactosyldiacylglycerol -> galactolipid biosynthesis I; 1-18:1-2-16:0-digalactosyldiacylglycerol -> galactolipid biosynthesis I; 1-18:2-2-18:2-digalactosyldiacylglycerol -> galactolipid biosynthesis I; 1-18:1-2-16:0-monogalactosyldiacylglycerol -> galactolipid biosynthesis I
Evidence in the reference record: computational

Summary (from the reference record of this pathway):
Fatty acids constitute a major component of plant membranes in the form of glycerolipids, mainly phosphoglycerolipids and glycosylglycerolipids. The majority of them have C16 or C18 carbon chains and are attached to the sn-1 and sn-2 positions of the glycerol backbone. In Arabidopsis, the major fatty acids are C16:0, C16:1, C16:2, C16:3, C18:1, C18:2, and C18:3. Unsaturated fatty acids are significant to membrane functions such as photosynthesis and cold tolerance. C16:3 and C18:3 together make up more than 90% of the fatty acid content of monogalactosyldiacylglycerol (MGDG), a major glycosylglycerolipid of leaf chloroplast membranes. C18:1 is desaturated from C18:0 in the form of stearoyl-ACP (oleate biosynthesis I (plants)) and is subsequently incorporated into glycerolipids. The rest of the unsaturated fatty acids, C16:1, C16:2, C16:3, C18:2 and C18:3, on the other hand, are desaturated from C16:0 or C18:1 after C16:0 and C18:1 are incorporated into glycerolipids. These latter desaturation processes are catalyzed by membrane-bound fatty acid desaturases, and occur in chloroplasts and ER. Fatty acid desaturation is best studied in Arabidopsis using desaturase mutants. The depicted glycosylglyceride desaturation pathway illustrates the biosynthesis of 18:3-16:3-MGDG and 18:3-18:3-DGDG, the two most abundant glycosylglycerolipid found in chloroplast membranes. It is noteworthy that desaturation occurs on both sn-1 and sn-2 acyl chains, and that the order of the desaturation steps on one chain versus the other is not known. Here, all the possible steps are presented.
